EMBL GEMs Henriciella marina DSM 19595: Butanoate metabolism
Organism: Henriciella marina DSM 19595
3 reactions and 2 genes.
The model file names no subsystems; reactions are grouped by the subsystem or pathway that their identifiers have in BiGG, VMH, KEGG or MetaCyc, so a group may be only a fragment of its pathway.

1. Acetoin dehydrogenase, EC 1.1.1.303
   Nicotinamide adenine dinucleotide + R Acetoin -> H+ + Nicotinamide adenine dinucleotide - reduced + Diacetyl  (cytosol)
   Genes: WP_018146641.1

2. Acetoin dehydrogenase
   Nicotinamide adenine dinucleotide phosphate + R Acetoin -> H+ + Nicotinamide adenine dinucleotide phosphate - reduced + Diacetyl  (cytosol)
   Genes: WP_018146641.1

3. HCO3 equilibration reaction, EC 4.2.1.1
   CO2 + H2O <-> H+ + Bicarbonate  (cytosol)
   Genes: WP_018148656.1 (can also be spontaneous)